Organism: Pseudomonas deceptionensis. Proteins placed by automatic annotation (unreviewed entries).

Sub-pathway: pyridoxal 5'-phosphate from pyridoxal
Step 1 of 1: pyridoxal kinase (EC 2.7.1.35). Genes: pdxY (SAMN04489800_0782, A0A0J6J1G4)
  pyridoxal + ATP = pyridoxal 5'-phosphate + ADP + H(+) [RHEA:10224]

Sub-pathway: pyridoxal 5'-phosphate from pyridoxine 5'-phosphate
Step 1 of 1: pyridoxal 5'-phosphate synthase (EC 1.4.3.5). Genes: pdxH (SAMN04489800_1875, A0A0J6JCN9)
  pyridoxine 5'-phosphate + O2 = pyridoxal 5'-phosphate + H2O2 [RHEA:15149]
  pyridoxamine 5'-phosphate + O2 + H2O = pyridoxal 5'-phosphate + H2O2 + NH4(+) [RHEA:15817]

Pathway: pyridoxal 5'-phosphate salvage (cofactor metabolism) in Pseudomonas deceptionensis.
